Sphingolipid metabolism in Botrytis paeoniae

Class: Lipid metabolism. Proteins placed by automatic annotation (unreviewed entries).

Member: sphingolipid 4-desaturase (EC 1.14.19.17). Genes: BPAE_0034g00770 (A0A4Z1G1L0)
  an N-acylsphinganine + 2 Fe(II)-[cytochrome b5] + O2 + 2 H(+) = an N-acylsphing-4-enine + 2 Fe(III)-[cytochrome b5] + 2 H2O [RHEA:46544]
Other members. Genes: BPAE_0053g00290 (A0A4Z1FQL6), BPAE_0079g00390 (A0A4Z1FUW8), BPAE_0013g00380 (A0A4Z1FXZ3), BPAE_0018g00570 (A0A4Z1G2E1)
